Pathway: Mismatch repair - Plasmodium coatneyi
KEGG pathway pcot03430
Organism: Plasmodium coatneyi (Eukaryotes > Protists > Alveolates > Apicomplexans)
Genes are placed on KEGG's reference pathway by orthology. The organism may not use every step.
Class: Genetic Information Processing > Replication and repair

Genes
* PCOAH_00030890: Single-strand binding protein [K03111]
* PCOAH_00002870: Mismatch repair protein pms1-like protein [K10858]
* PCOAH_00024960: Dna mismatch repair protein mlh1 [K08734]
* PCOAH_00031200: DNA repair protein [K08737]
* PCOAH_00000600: DNA mismatch-repair protein [K08735]
* PCOAH_00048670: DNA mismatch repair enzyme [K08735]
* PCOAH_00009770: Replication factor C subunit 1 [K10754]
* PCOAH_00009650: Replication factor C [K10755]
* PCOAH_00044420: Uncharacterized protein [K10755]
* PCOAH_00052590: Replication factor C subunit 4 [K10755]
* PCOAH_00024290: Replication factor c subunit 5 [K10756]
* PCOAH_00044790: Replication factor C3 [K10756]
* PCOAH_00032730: Proliferating cell nuclear antigen [K04802]
* PCOAH_00054170: Proliferating cell nuclear antigen [K04802]
* PCOAH_00004140: Exonuclease I [K10746; EC 3.1.-.-]
* PCOAH_00005450: Replication factor a related protein [K07466]
* PCOAH_00046970: Uncharacterized protein [K10740]
* PCOAH_00015320: DNA polymerase [K02327; EC 2.7.7.7]
* PCOAH_00020090: DNA polymerase delta small subunit [K02328]
* PCOAH_00037630: DNA ligase [K10747; EC 6.5.1.1, 6.5.1.6, 6.5.1.7]
